Polyketide sugar unit biosynthesis - Nematostella vectensis (starlet sea anemone)
KEGG pathway nve00523
Organism: Nematostella vectensis (starlet sea anemone) (Eukaryotes > Animals > other Eumetazoa > Cnidarians)
Projected from a reference pathway through KEGG orthologs, so not all of it need apply to this organism.
Class: Metabolism > Metabolism of terpenoids and polyketides

[Reactions]
* D-Glucose 1-phosphate => dTDP-glucose. dTTP + D-Glucose 1-phosphate <=> Diphosphate + dTDP-glucose (R02328, EC 2.7.7.24). Catalysed by glucose-1-phosphate thymidylyltransferase: 5498709.

[Other genes on the map]
* 5507913: dTDP-D-glucose 4,6-dehydratase [K12450; EC 4.2.1.76]
